Hopanoid biosynthesis in Planctopirus ephydatiae

Class: Secondary metabolite biosynthesis. Proteins placed by automatic annotation (unreviewed entries).

Other members. Genes: shc_1 (Spb1_15260, A0A518GLS7), shc_2 (Spb1_27280, A0A518GQ91)
